A KEGG organism pathway
Organism: Carettochelys insculpta (pitted-shelled turtle) (Eukaryotes > Animals > Reptiles > Testudines)
Genes are placed on KEGG's reference pathway by orthology. The organism may not use every step.
Only part of this genome's gene assignments is listed here.

Interactions and regulation (reference wiring, genes placed by orthology)
  Key: -> activation, -| inhibition, => induced expression, =| repressed expression, --- binding, -+- dissociation, ..> indirect effect, -/- lost interaction, ... state change.
  NECTIN1 group (NECTIN1, NECTIN2, NECTIN3, NECTIN4) --- NECTIN1 group
  NECTIN1 group -> PARD3
  NECTIN1 group ..> SRC
  SRC -> FARP2 (phosphorylation)
  SRC ..> RAC1/RAC2/RAC3
  FARP2 -> CDC42
  CDC42 -> WASL; WAS; IQGAP1
  CDC42 ..> RAC1/RAC2/RAC3
  WASL -> ACTB group (ACTB, ACTG1, ACTL8, 142019544 [ACTB_G1], 142019622 [ACTB_G1])
  ACTB group --- ACTN1/ACTN4; VCL; CTNNA2/CTNNA3/CTNNA1
  ACTN1/ACTN4 --- LMO7; SSX2IP/142003307 [SSX2IP]
  LMO7 --- AFDN
  AFDN --- NECTIN1 group
  AFDN -> ACTB group
  SSX2IP/142003307 [SSX2IP] --- AFDN
  CTNNA2/CTNNA3/CTNNA1 --- ACTN1/ACTN4; VCL; CTNNB1
  VCL --- SORBS1
  SORBS1 --- AFDN
  WAS -> ACTB group
  IQGAP1 -> ACTB group
  RAC1/RAC2/RAC3 -> IQGAP1; the complex of WASF2 group (WASF2, WASF1, WASF3, 142020193 [WASF3]) + BAIAP2/142024217 [BAIAP2]
  the complex of WASF2 group + BAIAP2/142024217 [BAIAP2] -> ACTB group
  CTNND1 -> RAC1 group (RAC1, CDC42, RAC2, RAC3)
  RAC1 group -| IQGAP1
  ACP1 -> CTNNB1 (dephosphorylation)
  PTPRM -> CTNNB1; CTNND1 (dephosphorylation)
  142020614 [CDH1] --- 142020614 [CDH1]; CTNNB1
  CSNK2A2 group (CSNK2A2, CSNK2A1, CSNK2B, 142009013 [CSNK2A]) -> CTNNB1 (phosphorylation)
  RHOA/142025092 [RHOA] -> ACTB group
  PTPRB -> CTNNB1 (dephosphorylation)
  PTPRF -> CTNNB1 (dephosphorylation)
  PTPN1 -> CTNNB1 (dephosphorylation)
  PTPN6 -> CTNND1 (dephosphorylation)
  PTPRJ -> CTNND1 (dephosphorylation)
  CTNND1 -| RHOA/142025092 [RHOA]
  TCF7/TCF7L2/LEF1 --- CTNNB1
  IGF1R -| CTNNB1 (phosphorylation)
  CTNNB1 -> CTNNB1
  142020614 [CDH1] -+- 142020614 [CDH1]; CTNNB1
  IQGAP1 -| CTNNB1
  SRC -| CTNNB1 (phosphorylation)
  YES1 -| CTNND1 (phosphorylation)
  YES1 -> FGR/FYN; FER (phosphorylation)
  FER -| CTNNB1; CTNND1 (phosphorylation)
  FGR/FYN -| CTNNB1; CTNND1 (phosphorylation)
  CTNNA2/CTNNA3/CTNNA1 -+- CTNNB1; ACTB group
  CTNNA2/CTNNA3/CTNNA1 --- AFDN
  ACTB group --- AFDN
  CDH5 --- CDH5
  CDH5 --- CTNNB1
  CTNNB1 --- CCM2
  CCM2 --- PDCD10; SMURF1/SMURF2
  SMURF1/SMURF2 -| RHOA/142025092 [RHOA] (ubiquitination)
  RHOA/142025092 [RHOA] -> ROCK1/ROCK2
  ROCK1/ROCK2 -> MYL2 group (MYL2, MYL5, MYL7, MYL9, MYL10, MYL11) (phosphorylation)
  MET -| CTNND1; CTNNB1 (phosphorylation)
  EGFR/ERBB2 -| CTNND1; CTNNB1 (phosphorylation)
  EGFR/ERBB2 ..> MAPK1
  MAPK1 ..> SNAI2
  FGFR1 ..> SNAI1
  TGFBR2/TGFBR1/142016722 [TGFBR2] ..> SNAI1; the complex of SMAD4/142003804 [SMAD4] + SMAD3
  KRIT1 --- CCM2; RAP1A/RAP1B
  RAP1A/RAP1B --- RADIL
  ARHGAP29 -| RHOA/142025092 [RHOA]
  MAP3K7 -> NLK (phosphorylation)

Genes
  CTNNB1 (142009737): catenin beta 1 [K02105]
  TCF7 (142021376): transcription factor 7 [K02620]
  142009013: casein kinase II subunit alpha-like [K03097; EC 2.7.11.1]
  CSNK2A2 (142020645): (RefSeq) casein kinase II subunit alpha' [K03097; EC 2.7.11.1]
  CSNK2A1 (142021973): (RefSeq) casein kinase II subunit alpha [K03097; EC 2.7.11.1]
  CSNK2B (142025155): casein kinase II subunit beta [K03115]
  PARD3 (142008090): partitioning defective protein 3 [K04237]
  RAP1A (142002067): Ras-related protein Rap-1A [K04353]
  EGFR (142009679): (RefSeq) epidermal growth factor receptor [K04361; EC 2.7.10.1]
  FGFR1 (142004204): (RefSeq) fibroblast growth factor receptor 1 isoform X1 [K04362; EC 2.7.10.1]
  MAPK1 (142022849): (RefSeq) mitogen-activated protein kinase 1 [K04371; EC 2.7.11.24]
  TGFBR2 (142007870): (RefSeq) TGF-beta receptor type-2 isoform X1 [K04388; EC 2.7.11.30]
  142016722: TGF-beta receptor type-2-like isoform X1 [K04388; EC 2.7.11.30]
  RAC1 (142021470): Ras-related C3 botulinum toxin substrate 1 [K04392]
  CDC42 (142001063): cell division control protein 42 [K04393]
  MAP3K7 (142011432): (RefSeq) mitogen-activated protein kinase kinase kinase 7 isoform X1 [K04427; EC 2.7.11.25]
  NLK (142023177): (RefSeq) serine\/threonine-protein kinase NLK isoform X1 [K04468; EC 2.7.11.24]
  TCF7L2 (142015570): transcription factor 7-like 2 [K04491]
  LEF1 (142012143): lymphoid enhancer-binding factor 1 [K04492]
  EP300 (142021213): (RefSeq) histone acetyltransferase p300 isoform X1 [K04498; EC 2.3.1.48]
  CREBBP (142021501): (RefSeq) CREB-binding protein isoform X1 [K04498; EC 2.3.1.48]
  142003804: mothers against decapentaplegic homolog 4 [K04501]
  SMAD4 (142013851): mothers against decapentaplegic homolog 4 [K04501]
  RHOA (142019348): Ras homolog gene family, member A [K04513]
  142025092: Ras homolog gene family, member A [K04513]
  ROCK1 (142009379): (RefSeq) rho-associated protein kinase 1 isoform X1 [K04514; EC 2.7.11.39]
  INSR (142002135): (RefSeq) insulin receptor isoform X1 [K04527; EC 2.7.10.1]
  TGFBR1 (142009624): (RefSeq) TGF-beta receptor type-1 [K04674; EC 2.7.11.30]
  SMURF1 (142021550): E3 ubiquitin-protein ligase SMURF1 isoform X1 [K04678; EC 2.3.2.26]
  SMURF2 (142023511): E3 ubiquitin-protein ligase SMURF2 isoform X1 [K04678; EC 2.3.2.26]
  ERBB2 (142002514): (RefSeq) receptor tyrosine-protein kinase erbB-2 isoform X1 [K05083; EC 2.7.10.1]
  IGF1R (142019747): (RefSeq) insulin-like growth factor 1 receptor [K05087; EC 2.7.10.1]
  MET (142023663): (RefSeq) hepatocyte growth factor receptor isoform X1 [K05099; EC 2.7.10.1]
  BAIAP2 (142023487): BAI1-associated protein 2 [K05627]
  142024217: BAI1-associated protein 2 [K05627]
  142020614: B-cadherin-like [K05689]
  CTNND1 (142014868): catenin (cadherin-associated protein), delta 1 [K05690]
  CTNNA2 (142012323): catenin alpha [K05691]
  CTNNA3 (142015785): catenin alpha [K05691]
  CTNNA1 (142021399): catenin alpha [K05691]
  142019544: actin beta/gamma 1 [K05692]
  142019622: actin beta/gamma 1 [K05692]
  ACTB (142021888): actin beta/gamma 1 [K05692]
  ACTG1 (142023379): actin beta/gamma 1 [K05692]
  ACTL8 (142025569): actin beta/gamma 1 [K05692]
  PTPRM (142009398): (RefSeq) receptor-type tyrosine-protein phosphatase mu isoform X1 [K05693; EC 3.1.3.48]
  PTPRB (142022728): (RefSeq) receptor-type tyrosine-protein phosphatase beta isoform X1 [K05694; EC 3.1.3.48]
  PTPRF (142018070): (RefSeq) receptor-type tyrosine-protein phosphatase F isoform X1 [K05695; EC 3.1.3.48]
  PTPN1 (142022096): (RefSeq) tyrosine-protein phosphatase non-receptor type 1 isoform X1 [K05696; EC 3.1.3.48]
  PTPN6 (142007083): (RefSeq) tyrosine-protein phosphatase non-receptor type 6 [K05697; EC 3.1.3.48]
  PTPRJ (142014742): (RefSeq) receptor-type tyrosine-protein phosphatase eta [K05698; EC 3.1.3.48]
  ACTN1 (142014526): actinin alpha 1/4 [K05699]
  ACTN4 (142024720): actinin alpha 1/4 [K05699]
  VCL (142015992): vinculin [K05700]
  AFDN (142011195): afadin [K05702]
  FGR (142001146): (RefSeq) tyrosine-protein kinase Fgr isoform X1 [K05703; EC 2.7.10.2]
  FYN (142011377): (RefSeq) tyrosine-protein kinase Fyn isoform X1 [K05703; EC 2.7.10.2]
  SRC (142022358): (RefSeq) proto-oncogene tyrosine-protein kinase Src isoform X1 [K05704; EC 2.7.10.2]
  YES1 (142009385): (RefSeq) tyrosine-protein kinase Yes isoform X1 [K05705; EC 2.7.10.2]
  SNAI2 (142008572): snail 2 [K05706]
  SNAI1 (142022066): snail 1 [K05707]
  WAS (142025057): Wiskott-Aldrich syndrome protein [K05747]
  WASF2 (142001327): WAS protein family, member 2 [K05748]
  WASF1 (142010464): WAS protein family, member 1 [K05753]
  NECTIN1 (142001580): (RefSeq) nectin-1 isoform X1 [K06081]
  FARP2 (142018185): FERM, RhoGEF and pleckstrin domain protein 2 [K06082]
  WASF3 (142008530): WAS protein family, member 3 [K06083]
  142020193: WAS protein family, member 3 [K06083]
  LMO7 (142010538): F-box protein 20 [K06084]
  142003307: synovial sarcoma, X breakpoint 2 interacting protein [K06085]
  SSX2IP (142017539): synovial sarcoma, X breakpoint 2 interacting protein [K06085]
  SORBS1 (142015816): sorbin and SH3 domain containing protein 1 [K06086]
  NECTIN2 (142003564): (RefSeq) nectin-2 [K06531]
  CDH5 (142020912): (RefSeq) cadherin-5 [K06533]
  NECTIN3 (142015310): (RefSeq) nectin-3 isoform X1 [K06592]
  NECTIN4 (142003610): poliovirus receptor-related 4 [K06593]
  RAP1B (142022939): Ras-related protein Rap-1B [K07836]
  RAC2 (142020621): Ras-related C3 botulinum toxin substrate 2 [K07860]
  RAC3 (142023383): Ras-related C3 botulinum toxin substrate 3 [K07861]
  FER (142013621): (RefSeq) tyrosine-protein kinase Fer isoform X1 [K08889; EC 2.7.10.2]
  MYL2 (142022528): myosin regulatory light chain 2 [K10351]
  MYL5 (142013328): myosin regulatory light chain 5 [K12753]
  MYL7 (142004274): myosin regulatory light chain 7 [K12754]
  MYL9 (142022404): myosin regulatory light chain 9 [K12755]
  MYL10 (142023282): myosin regulatory light chain 10 [K12756]
  MYL11 (142015062): fast skeletal myosin light chain 2 [K12758]
  ACP1 (142011537): (RefSeq) low molecular weight phosphotyrosine protein phosphatase isoform X1 [K14394; EC 3.1.3.2, 3.1.3.48]
  IQGAP1 (142019497): Ras GTPase-activating-like protein IQGAP1 [K16848]
  ROCK2 (142011565): (RefSeq) rho-associated protein kinase 2 [K17388; EC 2.7.11.39]
  KRIT1 (142008890): Krev interaction trapped protein 1 [K17705]
  PDCD10 (142018556): programmed cell death protein 10 [K18269]
  ARHGAP29 (142017553): Rho GTPase-activating protein 29 [K20644]
  SMAD3 (142019531): mothers against decapentaplegic homolog 3 [K23605]
  WASL (142023869): neural Wiskott-Aldrich syndrome protein [K23612]
  CCM2 (142008178): cerebral cavernous malformations 2 [K26416]
  RADIL (142021535): Ras-associating and dilute domain-containing protein [K26418]

This pathway is Adherens junction - Carettochelys insculpta (pitted-shelled turtle).
KEGG pathway ciz04520
Class: Cellular Processes > Cellular community - eukaryotes
